Amino sugar and nucleotide sugar metabolism in unclassified Ruminococcaceae (metagenomic species pangenome msp_0664)
Subsystem of Gut microbiome atlas model msp_0664, a genome-scale metabolic model of unclassified Ruminococcaceae (metagenomic species pangenome msp_0664). It holds 12 reactions.
The model file names no subsystems; reactions are grouped by the subsystem or pathway that their identifiers have in BiGG, VMH, KEGG or MetaCyc, so a group may be only a fragment of its pathway.

reaction | equation | compartment | EC | gene rule | PMID
rxn00016: Hexosaminidase | H2O + Chitobiose → 2 N-Acetyl-D-glucosamine | cytosol | 3.2.1.52 | - | -
rxn01455: ATP:D-galacturonate 1-phosphotransferase | ATP + D-Galacturonate → ADP + D-Galacturonate 1-phosphate | cytosol | 2.7.1.44 | - | -
rxn01485: D-Glucosamine 1-phosphate 1,6-phosphomutase | D-Glucosamine1-phosphate ⇌ D-Glucosamine phosphate | cytosol | 5.4.2.10, 5.4.2.2 | - | -
rxn03638: Acetyl-CoA:D-glucosamine-1-phosphate N-acetyltransferase | Acetyl-CoA + D-Glucosamine1-phosphate → CoA + H+ + N-Acetyl-D-glucosamine1-phosphate | cytosol | 2.3.1.157, 2.3.1.4 | - | -
rxn00293: UTP:N-acetyl-alpha-D-glucosamine-1-phosphate uridylyltransferase | UTP + N-Acetyl-D-glucosamine1-phosphate ⇌ PPi + UDP-N-acetylglucosamine | cytosol | 2.7.7.23 | - | -
rxn00297: UDP-N-acetyl-D-glucosamine 2-epimerase | UDP-N-acetylglucosamine ⇌ UDP-N-acetyl-D-mannosamine | cytosol | 5.1.3.14 | - | -
rxn01953 | H2O + UDP-N-acetyl-D-mannosamine → UDP + N-Acetyl-D-mannosamine | cytosol | 3.1.4.-, 5.1.3.14 | - | -
rxn00461: Phosphoenolpyruvate:UDP-N-acetyl-D-glucosamine | UDP-N-acetylglucosamine + Phosphoenolpyruvate ⇌ Phosphate + H+ + UDP-N-acetylglucosamine enolpyruvate | cytosol | 2.5.1.7 | - | -
rxn02284: UDP-N-acetylmuramate:NADP+ oxidoreductase | NADH + H+ + UDP-N-acetylglucosamine enolpyruvate → NAD + UDP-MurNAc | cytosol | 1.1.1.158 | - | -
rxn02285: UDP-N-acetylmuramate:NADP+ oxidoreductase | NADPH + H+ + UDP-N-acetylglucosamine enolpyruvate → NADP + UDP-MurNAc | cytosol | 1.1.1.158 | - | -
rxn08044: N-acetylmuramate 6-phosphate hydrolase | H2O + MurNAc 6-phosphate → D-Lactate + N-Acetyl-D-glucosamine 6-phosphate | cytosol | 4.2.1.126 | - | -
rxn01484: N-Acetyl-D-glucosamine-6-phosphate amidohydrolase | H2O + N-Acetyl-D-glucosamine 6-phosphate → Acetate + D-Glucosamine phosphate | cytosol | 3.5.1.25 | - | -